RNA biosynthesis > transcriptional regulation > WRKY transcription factor activity > transcription factor (WRKY)
Brassica napus, MapMan bin assignment (PLAZA 5.0)

Identifier: 15.5.22.1
Parent bin: RNA biosynthesis > transcriptional regulation > WRKY transcription factor activity

Genes assigned to this bin (291):
A01p00370, A01p06480, A01p06680, A01p10150, A01p13410, A01p14840, A01p15120, A01p15570, A01p17660, A01p17900, A02p02880, A02p11590, A02p14780, A02p15800, A02p16170, A02p23110, A02p23350, A02p23370, A02p23400, A02p26390, A02p29880, A02p33400, A02p38210, A02p38320, A02p39230,
A02p43500, A03p05790, A03p06980, A03p13600, A03p13960, A03p16900, A03p17130, A03p20580, A03p21330, A03p22900, A03p22910, A03p24930, A03p25620, A03p30010, A03p32720, A03p33770, A03p44520, A03p51080, A03p54480, A03p54770, A03p55140, A03p56700, A03p56810, A03p60410, A03p60850,
A03p60990, A03p67600, A04p00970, A04p02400, A04p03330, A04p03340, A04p14680, A04p16490, A04p17800, A04p18920, A04p23040, A04p23340, A04p26600, A04p29420, A04p31110, A04p31120, A04p33450, A04p34880, A05p00580, A05p01370, A05p01880, A05p04930, A05p07570, A05p08650, A05p10830,
A05p14890, A05p15210, A05p17370, A05p42880, A05p44870, A06p00110, A06p09960, A06p15090, A06p31590, A06p34950, A06p36650, A06p38030, A06p38310, A06p43190, A06p45980, A06p48510, A07p09760, A07p10190, A07p22910, A07p26890, A07p31650, A07p34620, A07p35620, A07p36250, A07p44840,
A08p00450, A08p00460, A08p00480, A08p02060, A08p02090, A08p02110, A08p13540, A08p16200, A08p18450, A08p18560, A08p19010, A08p20760, A08p23570, A08p25210, A08p30120, A08p32150, A09p00100, A09p01270, A09p04860, A09p05990, A09p06610, A09p08850, A09p14080, A09p15150, A09p16420,
A09p20260, A09p22250, A09p26350, A09p34480, A09p35760, A09p36630, A09p37090, A09p49340, A09p51260, A09p54340, A09p57900, A09p59640, A09p62590, A10p13540, A10p23730, A10p25120, BNapus_Darmor_BZH_scaffold_119p00190, BNapus_Darmor_BZH_scaffold_133p00200, BNapus_Darmor_BZH_scaffold_209p00030, BNapus_Darmor_BZH_scaffold_38p00570, BNapus_Darmor_BZH_scaffold_38p00590, BNapus_Darmor_BZH_scaffold_97p00240, C01p00520, C01p07140, C01p07450,
C01p11970, C01p16210, C01p18530, C01p19020, C01p19520, C01p22300, C01p22690, C02p03000, C02p07510, C02p10990, C02p19310, C02p24210, C02p26280, C02p26950, C02p36880, C02p37100, C02p38220, C02p41930, C02p47320, C02p51380, C02p57450, C02p57660, C02p58830, C02p63580, C03p06740,
C03p07960, C03p15940, C03p16390, C03p19880, C03p20230, C03p24190, C03p25210, C03p27150, C03p27160, C03p29690, C03p30580, C03p36270, C03p39820, C03p41070, C03p55320, C03p61370, C03p75660, C03p77860, C03p84720, C03p87520, C03p87840, C03p88430, C03p90710, C03p90740, C03p92930,
C03p92940, C03p92950, C04p00630, C04p01550, C04p02220, C04p05750, C04p09050, C04p10740, C04p13930, C04p19890, C04p20260, C04p28290, C04p31150, C04p33800, C04p36010, C04p36020, C04p48550, C04p51030, C04p52630, C04p54170, C04p59160, C04p59640, C04p64020, C04p66710, C04p68500,
C04p68520, C04p71210, C04p72650, C05p11720, C05p28010, C05p28610, C05p29720, C05p31080, C05p62610, C06p10540, C06p16160, C06p20570, C06p23500, C06p23540, C06p29570, C06p37050, C06p40610, C06p41830, C06p43610, C06p53650, C07p15030, C07p15710, C07p29590, C07p33810, C07p38340,
C07p39930, C07p40180, C07p40280, C07p41850, C07p43600, C07p49520, C07p52850, C07p53130, C07p53480, C07p54900, C07p55250, C07p58270, C07p58730, C07p58890, C08p09900, C08p16440, C08p19020, C08p31710, C08p34030, C08p37220, C08p41130, C08p42950, C08p46150, C09p00710, C09p01330,
C09p05250, C09p06550, C09p07380, C09p10270, C09p16970, C09p18350, C09p19920, C09p25680, C09p28420, C09p33510, C09p47540, C09p53970, C09p62000, C09p64020, C09p74850, C09p75450
